UDP-alpha-D-glucuronate biosynthesis in Musa balbisiana

Class: Nucleotide-sugar biosynthesis. Proteins placed by automatic annotation (unreviewed entries).

Sub-pathway: UDP-alpha-D-glucuronate from UDP-alpha-D-glucose
Step 1 of 1: UDP-glucose 6-dehydrogenase (EC 1.1.1.22). Genes: C4D60_Mb06t11760 (A0A4S8IN35), C4D60_Mb06t24580 (A0A4S8IQJ9), C4D60_Mb10t12050 (A0A4S8IYY2), C4D60_Mb03t19540 (A0A4S8JB21), C4D60_Mb01t02070 (A0A4S8JJ77), C4D60_Mb04t06950 (A0A4S8KA63), C4D60_Mb04t10500 (A0A4S8KB34), C4D60_Mb04t14010 (A0A4S8KBY8), C4D60_Mb11t08650 (A0A4V4H5D6)
  UDP-alpha-D-glucose + 2 NAD(+) + H2O = UDP-alpha-D-glucuronate + 2 NADH + 3 H(+) [RHEA:23596]
